One subsystem of AGORA2 Turicimonas muris YL45, a genome-scale metabolic model of Turicimonas muris YL45, version 2.01: 8 reactions and 16 genes.

- 2 ATP + L-glutamine + H2O + Bicarbonate -> 2 ADP + Carbamoyl phosphate + L-glutamate + 2 H+ + phosphate in the cytosol. Carbamoyl-Phosphate Synthase (Glutamine-Hydrolysing) (EC 6.3.5.5), encoded by ADH67_RS06830 and ADH67_RS06820.
- ATP + L-glutamine + H2O + UTP -> ADP + CTP + L-glutamate + 2 H+ + phosphate in the cytosol. CTP Synthase (Glutamine) (EC 6.3.4.2), encoded by ADH67_RS12495.
- (S)-dihydroorotate + Ubiquinone-8 -> Orotate + Ubiquinol-8 in the cytosol. dihydoorotic acid dehydrogenase (quinone8) (EC 1.3.5.2), encoded by ADH67_RS11315.
- Orotate + 5-Phospho-alpha-D-ribose 1-diphosphate -> Orotidine 5-phosphate + Diphosphate in the cytosol. Orotidine-5-phosphate pyrophosphate phosphoribosyltransferase (EC 2.4.2.10), encoded by ADH67_RS09310.
- H+ + Orotidine 5-phosphate -> CO2 + UMP in the cytosol. Orotidine-5-Phosphate Decarboxylase (EC 4.1.1.23), encoded by ADH67_RS07930.
- (S)-dihydroorotate + Menaquinone 8 -> Menaquinol 8 + Orotate in the cytosol. dihydroorotic acid (menaquinone-8) (EC 1.3.5.2), encoded by ADH67_RS11315.
- (S)-dihydroorotate + H2O <-> N-Carbamoyl-L-aspartate + H+ in the cytosol. Dihydroorotase (EC 3.5.2.3), encoded by ADH67_RS02775 or ADH67_RS13110 or ADH67_RS04320.
- alpha-D-Ribose 5-phosphate + uracil <-> H2O + Pseudouridine 5-phosphate in the cytosol. yUMP synthetase (EC 4.2.1.70), encoded by (ADH67_RS02965 and (ADH67_RS01270 or ADH67_RS04965)) or unknown genes and ADH67_RS02940 and ADH67_RS09320 and ADH67_RS03040 and ADH67_RS03250).

Subsystem: Pyrimidine synthesis